# Protein biosynthesis > organelle machinery > mitochondrial ribosome > small ribosomal subunit proteome > component mtRPS10

Organism: Glycine max
Source: MapMan bin assignment (PLAZA 5.0)

Genes assigned to this bin (1):
- Glyma.17G185500

Identifier: 17.7.1.2.8
Parent bin: Protein biosynthesis > organelle machinery > mitochondrial ribosome > small ribosomal subunit proteome
